Organism: Brevibacterium iodinum ATCC 49514. Proteins placed by automatic annotation (unreviewed entries).

Member: aconitate hydratase (EC 4.2.1.3). Genes: BI49514_02676 (A0A2H1K4W9)
  citrate = D-threo-isocitrate [RHEA:10336]
Member: methylisocitrate lyase (EC 4.1.3.30). Genes: BI49514_01590 (A0A2H1J391)
  (2S,3R)-3-hydroxybutane-1,2,3-tricarboxylate = pyruvate + succinate [RHEA:16809]
Member: 3-isopropylmalate dehydratase (EC 4.2.1.33). Genes: leuC (BI49514_00845, A0A2H1IDB1)
  (2R,3S)-3-isopropylmalate = (2S)-2-isopropylmalate [RHEA:32287]

Pathway: propanoate degradation (organic acid metabolism) in Brevibacterium iodinum ATCC 49514.
